L-lysine degradation via saccharopine pathway in Acinetobacter suaedae

Class: Amino-acid degradation. Proteins placed by automatic annotation (unreviewed entries).

Sub-pathway: glutaryl-CoA from L-lysine
Step 6 of 6: dihydrolipoyllysine-residue succinyltransferase (EC 2.3.1.61). Genes: odhB (F2A31_04030, A0A5P1USX3)
  N(6)-[(R)-dihydrolipoyl]-L-lysyl-[protein] + succinyl-CoA = N(6)-[(R)-S(8)-succinyldihydrolipoyl]-L-lysyl-[protein] + CoA [RHEA:15213]
